A KEGG organism pathway
Organism: Caminibacter mediatlanticus (Prokaryotes > Bacteria > Campylobacterota > Caminibacter)
Derived from the reference map by orthology, which does not show that the pathway is active here.

[Reaction sequence 1]
Step 1: Oxaloacetate => Phosphoenolpyruvate. ATP + Oxaloacetate <=> ADP + Phosphoenolpyruvate + CO2 (R00341, EC 4.1.1.49). Catalysed by phosphoenolpyruvate carboxykinase (ATP): pckA (FE773_00535).
Step 2: Phosphoenolpyruvate <=> 2-Phospho-D-glycerate. 2-Phospho-D-glycerate <=> Phosphoenolpyruvate + H2O (R00658, EC 4.2.1.11). Catalysed by enolase 1/2/3: eno (FE773_08715).
Step 3: 2-Phospho-D-glycerate <=> 3-Phospho-D-glycerate (R01518, EC 5.4.2.11). Catalysed by 2,3-bisphosphoglycerate-dependent phosphoglycerate mutase: gpmA (FE773_06525).
Step 4: 3-Phospho-D-glycerate <=> 3-Phospho-D-glyceroyl phosphate. ATP + 3-Phospho-D-glycerate <=> ADP + 3-Phospho-D-glyceroyl phosphate (R01512, EC 2.7.2.3). Catalysed by phosphoglycerate kinase: FE773_03230.
Step 5: 3-Phospho-D-glyceroyl phosphate <=> D-Glyceraldehyde 3-phosphate. D-Glyceraldehyde 3-phosphate + Orthophosphate + NAD+ <=> 3-Phospho-D-glyceroyl phosphate + NADH + H+ (R01061, EC 1.2.1.12). Catalysed by glyceraldehyde 3-phosphate dehydrogenase (phosphorylating): gap (FE773_03825), gap (FE773_03225).
Step 6: D-Glyceraldehyde 3-phosphate <=> Glycerone phosphate (R01015, EC 5.3.1.1). Catalysed by triosephosphate isomerase (TIM): FE773_03235.
Step 7: Glycerone phosphate + D-Glyceraldehyde 3-phosphate <=> D-Fructose 1,6-bisphosphate. D-Fructose 1,6-bisphosphate <=> Glycerone phosphate + D-Glyceraldehyde 3-phosphate (R01068, EC 4.1.2.13). Catalysed by fructose-bisphosphate aldolase, class II: fbaA (FE773_03680).
Step 8: D-Fructose 1,6-bisphosphate => D-Fructose 6-phosphate. D-Fructose 1,6-bisphosphate + H2O <=> D-Fructose 6-phosphate + Orthophosphate (R00762, EC 3.1.3.11). Catalysed by fructose-1,6-bisphosphatase I: FE773_05110.

[Reaction sequence 2 (genes listed for only part of it)]
Step 1: alpha-D-Glucose => alpha-D-Glucose 6-phosphate. Reaction R01786 or R02189 or R09085. No gene is listed for this step.
Step 2: alpha-D-Glucose 6-phosphate <=> D-Fructose 6-phosphate (R13199, EC 5.3.1.9). Catalysed by glucose-6-phosphate isomerase: FE773_06010.
Step 3: D-Fructose 6-phosphate => D-Fructose 1,6-bisphosphate. ATP + D-Fructose 6-phosphate <=> ADP + D-Fructose 1,6-bisphosphate (R00756, EC 2.7.1.11). Catalysed by 6-phosphofructokinase 1: FE773_06015.
Step 4: D-Fructose 1,6-bisphosphate <=> Glycerone phosphate + D-Glyceraldehyde 3-phosphate. Reaction R01068 (fbaA), as in step 7 of reaction sequence 1.
Step 5: Glycerone phosphate <=> D-Glyceraldehyde 3-phosphate. Reaction R01015 (FE773_03235), as in step 6 of reaction sequence 1.
Step 6: D-Glyceraldehyde 3-phosphate <=> 3-Phospho-D-glyceroyl phosphate. Reaction R01061 (gap), as in step 5 of reaction sequence 1.
Step 7: 3-Phospho-D-glyceroyl phosphate <=> 3-Phospho-D-glycerate. Reaction R01512 (FE773_03230), as in step 4 of reaction sequence 1.
Step 8: 3-Phospho-D-glycerate <=> 2-Phospho-D-glycerate. Reaction R01518 (gpmA), as in step 3 of reaction sequence 1.
Step 9: 2-Phospho-D-glycerate <=> Phosphoenolpyruvate. Reaction R00658 (eno), as in step 2 of reaction sequence 1.
Step 10: Phosphoenolpyruvate => Pyruvate. ATP + Pyruvate <=> ADP + Phosphoenolpyruvate (R00200, EC 2.7.1.40). Catalysed by pyruvate kinase: pyk (FE773_03415).

[Further reactions]
Pyruvate <=> Acetyl-CoA. 2 Reduced ferredoxin + Acetyl-CoA + CO2 + 2 H+ <=> 2 Oxidized ferredoxin + Pyruvate + CoA (R01196, EC 1.2.7.1, 1.2.7.11). Catalysed by pyruvate ferredoxin oxidoreductase alpha subunit: FE773_03130; pyruvate ferredoxin oxidoreductase beta subunit: FE773_03135; pyruvate ferredoxin oxidoreductase delta subunit: FE773_03125; pyruvate ferredoxin oxidoreductase gamma subunit: FE773_03120; 2-oxoglutarate/2-oxoacid ferredoxin oxidoreductase subunit alpha: FE773_05190; 2-oxoglutarate/2-oxoacid ferredoxin oxidoreductase subunit beta: FE773_05195.
alpha-D-Glucose 6-phosphate <=> beta-D-Glucose 6-phosphate (R02739, EC 5.3.1.9). Catalysed by glucose-6-phosphate isomerase: FE773_06010.
alpha-D-Glucose 6-phosphate <=> beta-D-Fructose 6-phosphate (R02740, EC 5.3.1.9). Catalysed by glucose-6-phosphate isomerase: FE773_06010.
Pyruvate <=> Phosphoenolpyruvate. ATP + Pyruvate + H2O <=> AMP + Phosphoenolpyruvate + Orthophosphate (R00199, EC 2.7.9.2). Catalysed by pyruvate, water dikinase: ppsA (FE773_06040).
Acetate => Acetyl-CoA. ATP + Acetate + CoA <=> AMP + Diphosphate + Acetyl-CoA (R00235, EC 6.2.1.1). Catalysed by acetyl-CoA synthetase: acs (FE773_05610).
D-Glucose 1-phosphate <=> alpha-D-Glucose 6-phosphate (R00959, EC 5.4.2.2). Catalysed by phosphomannomutase / phosphoglucomutase: FE773_05130.

This pathway is Glycolysis / Gluconeogenesis - Caminibacter mediatlanticus.
KEGG pathway cmed00010
Class: Metabolism > Carbohydrate metabolism

[Modules complete in this genome]
Glycolysis, core module involving three-carbon compounds (M00002)
Gluconeogenesis, oxaloacetate => fructose-6P (M00003)
Pyruvate oxidation, pyruvate => acetyl-CoA (M00307)
